A KEGG organism pathway
Organism: Orrella marina (Prokaryotes > Bacteria > Betaproteobacteria > Orrella)
Genes are placed on KEGG's reference pathway by orthology. The organism may not use every step.

Reaction sequence 1:
1. UDP => dUDP. dUDP + Thioredoxin disulfide + H2O <=> Thioredoxin + UDP (R02018, EC 1.17.4.1). Catalysed by ribonucleoside-diphosphate reductase alpha chain: DBV39_17120; ribonucleoside-diphosphate reductase beta chain: DBV39_17115.
2. dUDP <=> dUTP. ATP + dUDP <=> ADP + dUTP (R02331, EC 2.7.4.6). Catalysed by nucleoside-diphosphate kinase: DBV39_07060.
3. dUTP => dUMP. dUTP + H2O <=> dUMP + Diphosphate (R02100, EC 3.6.1.23). Catalysed by dUTP diphosphatase: DBV39_06120.
4. dUMP => dTMP. dUMP + 5,10-Methylenetetrahydrofolate <=> Dihydrofolate + dTMP (R02101, EC 2.1.1.45). Catalysed by thymidylate synthase: DBV39_04410.
5. dTMP => dTDP. ATP + dTMP <=> ADP + dTDP (R02094, EC 2.7.4.9). Catalysed by dTMP kinase: DBV39_05415.
6. dTDP <=> dTTP. ATP + dTDP <=> ADP + dTTP (R02093, EC 2.7.4.6). Catalysed by nucleoside-diphosphate kinase: DBV39_07060.

Reaction sequence 2:
1. UMP <=> UDP. ATP + UMP <=> ADP + UDP (R00158, EC 2.7.4.22). Catalysed by uridylate kinase: DBV39_05305.
2. UDP <=> UTP. ATP + UDP <=> ADP + UTP (R00156, EC 2.7.4.6). Catalysed by nucleoside-diphosphate kinase: DBV39_07060.
3. UTP => CTP. ATP + UTP + Ammonia <=> ADP + Orthophosphate + CTP (R00571, EC 6.3.4.2). Catalysed by CTP synthase: pyrG (DBV39_08600). Alternatively: ATP + UTP + L-Glutamine + H2O <=> ADP + Orthophosphate + CTP + L-Glutamate (R00573, EC 6.3.4.2). Catalysed by CTP synthase: pyrG.
4. CTP <=> CDP. ATP + CDP <=> ADP + CTP (R00570, EC 2.7.4.6). Catalysed by nucleoside-diphosphate kinase: DBV39_07060.

Reaction sequence 3:
1. ADP => dADP. dADP + Thioredoxin disulfide + H2O <=> Thioredoxin + ADP (R02017, EC 1.17.4.1). Catalysed by ribonucleoside-diphosphate reductase alpha chain: DBV39_17120; ribonucleoside-diphosphate reductase beta chain: DBV39_17115.
2. dADP => dATP. ATP + dADP <=> ADP + dATP (R01137, EC 2.7.4.6). Catalysed by nucleoside-diphosphate kinase: DBV39_07060.
3. New starting compound: GDP => dGDP. dGDP + Thioredoxin disulfide + H2O <=> GDP + Thioredoxin (R02019, EC 1.17.4.1). Catalysed by ribonucleoside-diphosphate reductase alpha chain: DBV39_17120; ribonucleoside-diphosphate reductase beta chain: DBV39_17115.
4. dGDP => dGTP. ATP + dGDP <=> ADP + dGTP (R01857, EC 2.7.4.6). Catalysed by nucleoside-diphosphate kinase: DBV39_07060.
5. New starting compound: CDP => dCDP. dCDP + Thioredoxin disulfide + H2O <=> Thioredoxin + CDP (R02024, EC 1.17.4.1). Catalysed by ribonucleoside-diphosphate reductase alpha chain: DBV39_17120; ribonucleoside-diphosphate reductase beta chain: DBV39_17115.
6. dCDP <=> dCTP. ATP + dCDP <=> ADP + dCTP (R02326, EC 2.7.4.6). Catalysed by nucleoside-diphosphate kinase: DBV39_07060.
7. New starting compound: UDP => dUDP. Reaction R02018 (DBV39_17120, DBV39_17115), as in step 1 of reaction sequence 1.
8. dUDP <=> dUTP. Reaction R02331 (DBV39_07060), as in step 2 of reaction sequence 1.

Reaction sequence 4:
1. L-Glutamine => Carbamoyl phosphate. 2 ATP + L-Glutamine + HCO3- + H2O <=> 2 ADP + Orthophosphate + L-Glutamate + Carbamoyl phosphate (R00575, EC 6.3.5.5). Catalysed by carbamoyl-phosphate synthase large subunit: carB (DBV39_17920); carbamoyl-phosphate synthase small subunit: DBV39_17915.
2. Carbamoyl phosphate => N-Carbamoyl-L-aspartate. Carbamoyl phosphate + L-Aspartate <=> Orthophosphate + N-Carbamoyl-L-aspartate (R01397, EC 2.1.3.2). Catalysed by aspartate carbamoyltransferase catalytic subunit: pyrB (DBV39_17015).
3. N-Carbamoyl-L-aspartate <=> (S)-Dihydroorotate. (S)-Dihydroorotate + H2O <=> N-Carbamoyl-L-aspartate (R01993, EC 3.5.2.3). Catalysed by dihydroorotase: DBV39_11845, DBV39_17020.
4. (S)-Dihydroorotate <=> Orotate. (S)-Dihydroorotate + Quinone <=> Orotate + Hydroquinone (R01868, EC 1.3.5.2). Catalysed by dihydroorotate dehydrogenase: DBV39_11290.
5. Orotate + 5-Phospho-alpha-D-ribose 1-diphosphate <=> Orotidine 5'-phosphate. Orotidine 5'-phosphate + Diphosphate <=> Orotate + 5-Phospho-alpha-D-ribose 1-diphosphate (R01870, EC 2.4.2.10). Catalysed by orotate phosphoribosyltransferase: DBV39_11495, DBV39_16530.
6. Orotidine 5'-phosphate => UMP. Orotidine 5'-phosphate <=> UMP + CO2 (R00965, EC 4.1.1.23). Catalysed by orotidine-5'-phosphate decarboxylase: pyrF (DBV39_12025).

Reaction sequence 5 (genes listed for only part of it):
1. Uracil <=> 5,6-Dihydrouracil. Reaction R00978 or R00977. No gene is listed for this step.
2. 5,6-Dihydrouracil <=> 3-Ureidopropionate. 5,6-Dihydrouracil + H2O <=> 3-Ureidopropionate (R02269, EC 3.5.2.2). Catalysed by dihydropyrimidinase: hydA (DBV39_06380).
3. 3-Ureidopropionate => beta-Alanine. 3-Ureidopropionate + H2O <=> beta-Alanine + CO2 + Ammonia (R00905, EC 3.5.1.6). Catalysed by beta-ureidopropionase / N-carbamoyl-L-amino-acid hydrolase: DBV39_04690, DBV39_13975, DBV39_18380, DBV39_11500.
4. New starting compound: Thymine <=> (R)-5,6-Dihydrothymine. Reaction R01415 or R11026. No gene is listed for this step.
5. (R)-5,6-Dihydrothymine <=> (R)-3-Ureidoisobutyrate. (R)-5,6-Dihydrothymine + H2O <=> (R)-3-Ureidoisobutyrate (R03055, EC 3.5.2.2). Catalysed by dihydropyrimidinase: hydA.
6. (R)-3-Ureidoisobutyrate => (R)-3-Amino-2-methylpropanoate. (R)-3-Ureidoisobutyrate + H2O <=> (R)-3-Amino-2-methylpropanoate + CO2 + Ammonia (R04666, EC 3.5.1.6). Catalysed by beta-ureidopropionase / N-carbamoyl-L-amino-acid hydrolase: DBV39_04690, DBV39_13975, DBV39_18380, DBV39_11500.

Further reactions:
* Aminoacrylate => 3-Oxopropanoate. Aminoacrylate + H2O <=> 3-Oxopropanoate + Ammonia (R09983, EC 3.5.1.-). Catalysed by aminoacrylate hydrolase: DBV39_11445.
* Uracil => UMP. UMP + Diphosphate <=> Uracil + 5-Phospho-alpha-D-ribose 1-diphosphate (R00966, EC 2.4.2.9). Catalysed by uracil phosphoribosyltransferase: DBV39_08180; pyrimidine operon attenuation protein / uracil phosphoribosyltransferase: DBV39_17010.
* UMP => Uridine. UMP + H2O <=> Uridine + Orthophosphate (R00963, EC 3.1.3.5). Catalysed by 5'/3'-nucleotidase: DBV39_05810.
* dUMP => dUDP. ATP + dUMP <=> ADP + dUDP (R02098, EC 2.7.4.9). Catalysed by dTMP kinase: DBV39_05415.
* dUMP => Deoxyuridine. dUMP + H2O <=> Deoxyuridine + Orthophosphate (R02102, EC 3.1.3.5). Catalysed by 5'/3'-nucleotidase: DBV39_05810.
* Deoxyuridine <=> Uracil. Deoxyuridine + Orthophosphate <=> Uracil + 2-Deoxy-D-ribose 1-phosphate (R02484, EC 2.4.2.4). Catalysed by thymidine phosphorylase: phnN (DBV39_01770), DBV39_05475.
* dTMP => Thymidine. dTMP + H2O <=> Thymidine + Orthophosphate (R01569, EC 3.1.3.5). Catalysed by 5'/3'-nucleotidase: DBV39_05810.
* Thymidine <=> Thymine + 2-Deoxy-D-ribose 1-phosphate. Thymidine + Orthophosphate <=> Thymine + 2-Deoxy-D-ribose 1-phosphate (R01570, EC 2.4.2.4). Catalysed by thymidine phosphorylase: phnN, DBV39_05475.
* dTTP => dTMP. dTTP + H2O <=> dTMP + Diphosphate (R11323, EC 3.6.1.-). Catalysed by nucleoside triphosphate pyrophosphatase: maf (DBV39_01795).
* UTP => UMP. UTP + H2O <=> UMP + Diphosphate (R00662, EC 3.6.1.-). Catalysed by nucleoside triphosphate pyrophosphatase: maf.
* CTP => CMP. CTP + H2O <=> CMP + Diphosphate (R00515, EC 3.6.1.-). Catalysed by nucleoside triphosphate pyrophosphatase: maf.
* Cytosine => Uracil. Cytosine + H2O <=> Uracil + Ammonia (R00974, EC 3.5.4.1). Catalysed by cytosine/creatinine deaminase: DBV39_19075.
* CMP => Cytidine. CMP + H2O <=> Cytidine + Orthophosphate (R00511, EC 3.1.3.5). Catalysed by 5'/3'-nucleotidase: DBV39_05810.
* CMP <=> CDP. ATP + CMP <=> ADP + CDP (R00512, EC 2.7.4.25). Catalysed by CMP/dCMP kinase: DBV39_10340.
* dCMP => Deoxycytidine. dCMP + H2O <=> Deoxycytidine + Orthophosphate (R01664, EC 3.1.3.5). Catalysed by 5'/3'-nucleotidase: DBV39_05810.
* dCMP <=> dCDP. ATP + dCMP <=> ADP + dCDP (R01665, EC 2.7.4.25). Catalysed by CMP/dCMP kinase: DBV39_10340.
* 2'-Deoxy-5-hydroxymethylcytidine-5'-diphosphate => 2'-Deoxy-5-hydroxymethylcytidine-5'-triphosphate. 2'-Deoxy-5-hydroxymethylcytidine-5'-diphosphate + ATP <=> 2'-Deoxy-5-hydroxymethylcytidine-5'-triphosphate + ADP (R00139, EC 2.7.4.6). Catalysed by nucleoside-diphosphate kinase: DBV39_07060.
* dCTP => dUTP. dCTP + H2O <=> dUTP + Ammonia (R02325, EC 3.5.4.13). Catalysed by dCTP deaminase: DBV39_12320.
* 5-Methylcytosine => Thymine. 5-Methylcytosine + H2O <=> Thymine + Ammonia (R01411, EC 3.5.4.1). Catalysed by cytosine/creatinine deaminase: DBV39_19075.
* 3'-UMP => Uridine. 3'-UMP + H2O <=> Uridine + Orthophosphate (R01877, EC 3.1.3.6). Catalysed by 5'/3'-nucleotidase: DBV39_05810.
* 3'-CMP => Cytidine. 3'-CMP + H2O <=> Cytidine + Orthophosphate (R02370, EC 3.1.3.6). Catalysed by 5'/3'-nucleotidase: DBV39_05810.

Name of this pathway: Pyrimidine metabolism - Orrella marina
KEGG pathway boz00240
Class: Metabolism > Nucleotide metabolism

Modules complete in this genome:
* Pyrimidine ribonucleotide biosynthesis, UMP => UDP/UTP,CDP/CTP (M00052)
* Deoxyribonucleotide biosynthesis, ADP/GDP/CDP/UDP => dATP/dGTP/dCTP/dUTP (M00053)
* Pyrimidine deoxyribonucleotide biosynthesis, UDP => dTTP (M00938)
